Biotin biosynthesis in Petrotoga mobilis SJ95

Genome GCF_000018605.1 (Thermotogota); 3 of 8 orthologous groups present.

- BioF, 7-keto-8-aminopelargonate synthetase (COG0156; EC 2.3.1.47): PMOB_RS07965 (WP_012209348.1, 393 aa)
- BioB, Biotin synthase (COG0502; EC 2.8.1.6): PMOB_RS09595 (WP_012209649.1, 380 aa)
- BirA2, Biotin-protein ligase (COG0340; EC 6.3.4.15): PMOB_RS07015 (WP_041534111.1, 244 aa)
Not found in this genome: UbiE (COG2226), CypX (COG2124), BioW (COG1424), BioA (COG0161), BioD (COG0132)
